Organism: Rhodococcus koreensis. Proteins placed by automatic annotation (unreviewed entries).

Sub-pathway: pyridoxal 5'-phosphate from pyridoxine 5'-phosphate
Step 1 of 1: pyridoxal 5'-phosphate synthase (EC 1.4.3.5). Genes: pdxH (SAMN04490239_3964, A0A1H4S860)
  pyridoxine 5'-phosphate + O2 = pyridoxal 5'-phosphate + H2O2 [RHEA:15149]
  pyridoxamine 5'-phosphate + O2 + H2O = pyridoxal 5'-phosphate + H2O2 + NH4(+) [RHEA:15817]

Pathway: pyridoxal 5'-phosphate salvage (cofactor metabolism) in Rhodococcus koreensis.
